CTP biosynthesis via de novo pathway in Clathrospora elynae

Class: Pyrimidine metabolism. Proteins placed by automatic annotation (unreviewed entries).

Sub-pathway: CTP from UDP
Step 2 of 2: CTP synthase (glutamine hydrolyzing) (EC 6.3.4.2). Genes: EJ02DRAFT_374851 (A0A6A5ST30)
  UTP + L-glutamine + ATP + H2O = CTP + L-glutamate + ADP + phosphate + 2 H(+) [RHEA:26426]
